# Gorai.005G134200 targets

Organism: Gossypium raimondii
Source: PlantRegMap
Method: promoter scan with the factor's binding motif, no further support

Genes with the motif in their promoter (983):
Gorai.001G001100, Gorai.001G001200, Gorai.001G005200, Gorai.001G010900, Gorai.001G015600, Gorai.001G017800, Gorai.001G018300, Gorai.001G025500, Gorai.001G026500, Gorai.001G028800, Gorai.001G033900, Gorai.001G045600, Gorai.001G047000, Gorai.001G051400, Gorai.001G052600, Gorai.001G054700, Gorai.001G055200, Gorai.001G062300, Gorai.001G069700, Gorai.001G072900, Gorai.001G077800, Gorai.001G079100, Gorai.001G087800, Gorai.001G089500, Gorai.001G092800,
Gorai.001G100200, Gorai.001G101800, Gorai.001G101900, Gorai.001G102000, Gorai.001G116100, Gorai.001G119400, Gorai.001G127100, Gorai.001G130800, Gorai.001G141400, Gorai.001G144200, Gorai.001G148800, Gorai.001G158100, Gorai.001G160200, Gorai.001G161100, Gorai.001G164600, Gorai.001G166400, Gorai.001G166500, Gorai.001G177700, Gorai.001G179600, Gorai.001G180100, Gorai.001G180500, Gorai.001G180600, Gorai.001G183000, Gorai.001G193700, Gorai.001G196200,
Gorai.001G205800, Gorai.001G207300, Gorai.001G211700, Gorai.001G215100, Gorai.001G216200, Gorai.001G216300, Gorai.001G225000, Gorai.001G225100, Gorai.001G228200, Gorai.001G229300, Gorai.001G229400, Gorai.001G233300, Gorai.001G235600, Gorai.001G235700, Gorai.001G237100, Gorai.001G238400, Gorai.001G242800, Gorai.001G249600, Gorai.001G251900, Gorai.001G253900, Gorai.001G254900, Gorai.001G260700, Gorai.001G265000, Gorai.001G276700, Gorai.002G012800,
Gorai.002G014600, Gorai.002G014700, Gorai.002G024700, Gorai.002G026100, Gorai.002G033200, Gorai.002G041600, Gorai.002G041700, Gorai.002G063500, Gorai.002G066800, Gorai.002G072400, Gorai.002G077500, Gorai.002G080600, Gorai.002G091000, Gorai.002G100700, Gorai.002G107800, Gorai.002G110800, Gorai.002G112000, Gorai.002G113400, Gorai.002G113800, Gorai.002G120400, Gorai.002G120800, Gorai.002G125700, Gorai.002G128400, Gorai.002G138600, Gorai.002G148400,
Gorai.002G152900, Gorai.002G163300, Gorai.002G166300, Gorai.002G169400, Gorai.002G172600, Gorai.002G175900, Gorai.002G177400, Gorai.002G180500, Gorai.002G182000, Gorai.002G183600, Gorai.002G186600, Gorai.002G187600, Gorai.002G188100, Gorai.002G188300, Gorai.002G189600, Gorai.002G192900, Gorai.002G194600, Gorai.002G201900, Gorai.002G202300, Gorai.002G203900, Gorai.002G207000, Gorai.002G207200, Gorai.002G213600, Gorai.002G219800, Gorai.002G221700,
Gorai.002G221900, Gorai.002G223000, Gorai.002G226000, Gorai.002G229200, Gorai.002G232300, Gorai.002G238300, Gorai.002G240000, Gorai.002G244600, Gorai.002G248300, Gorai.002G262100, Gorai.002G262700, Gorai.003G002200, Gorai.003G002600, Gorai.003G013100, Gorai.003G021300, Gorai.003G026000, Gorai.003G026300, Gorai.003G027800, Gorai.003G029700, Gorai.003G032800, Gorai.003G032900, Gorai.003G034900, Gorai.003G036700, Gorai.003G038100, Gorai.003G038800,
Gorai.003G042700, Gorai.003G043000, Gorai.003G046900, Gorai.003G048400, Gorai.003G056800, Gorai.003G064300, Gorai.003G072400, Gorai.003G082500, Gorai.003G083700, Gorai.003G091300, Gorai.003G100800, Gorai.003G100900, Gorai.003G101500, Gorai.003G102100, Gorai.003G109400, Gorai.003G115400, Gorai.003G117700, Gorai.003G122200, Gorai.003G122700, Gorai.003G132300, Gorai.003G134200, Gorai.003G136200, Gorai.003G137500, Gorai.003G145700, Gorai.003G149600,
Gorai.003G155000, Gorai.003G156500, Gorai.003G156700, Gorai.003G162400, Gorai.003G162600, Gorai.003G166900, Gorai.003G179500, Gorai.003G181900, Gorai.003G182500, Gorai.004G000100, Gorai.004G004900, Gorai.004G015600, Gorai.004G019300, Gorai.004G024600, Gorai.004G024700, Gorai.004G029700, Gorai.004G034300, Gorai.004G035400, Gorai.004G035500, Gorai.004G035600, Gorai.004G043200, Gorai.004G067700, Gorai.004G074400, Gorai.004G075000, Gorai.004G076500,
Gorai.004G077500, Gorai.004G079200, Gorai.004G080700, Gorai.004G081100, Gorai.004G083300, Gorai.004G088100, Gorai.004G090500, Gorai.004G094100, Gorai.004G097300, Gorai.004G100000, Gorai.004G104100, Gorai.004G104300, Gorai.004G106800, Gorai.004G107400, Gorai.004G112900, Gorai.004G114300, Gorai.004G118400, Gorai.004G118600, Gorai.004G120700, Gorai.004G121000, Gorai.004G121600, Gorai.004G123800, Gorai.004G124100, Gorai.004G130900, Gorai.004G133900,
Gorai.004G147800, Gorai.004G149900, Gorai.004G151100, Gorai.004G156000, Gorai.004G163300, Gorai.004G164900, Gorai.004G167700, Gorai.004G170300, Gorai.004G171300, Gorai.004G181500, Gorai.004G182500, Gorai.004G183700, Gorai.004G184200, Gorai.004G184800, Gorai.004G186300, Gorai.004G191400, Gorai.004G191600, Gorai.004G193500, Gorai.004G193900, Gorai.004G194200, Gorai.004G197000, Gorai.004G202900, Gorai.004G203100, Gorai.004G204600, Gorai.004G208800,
Gorai.004G211400, Gorai.004G211700, Gorai.004G213600, Gorai.004G213700, Gorai.004G216000, Gorai.004G222400, Gorai.004G227300, Gorai.004G233500, Gorai.004G234300, Gorai.004G235200, Gorai.004G238300, Gorai.004G243000, Gorai.004G245000, Gorai.004G245400, Gorai.004G246300, Gorai.004G256600, Gorai.004G266200, Gorai.004G271700, Gorai.004G273300, Gorai.004G283900, Gorai.004G293100, Gorai.005G001500, Gorai.005G003900, Gorai.005G016300, Gorai.005G022300,
Gorai.005G025500, Gorai.005G030000, Gorai.005G045200, Gorai.005G046800, Gorai.005G046900, Gorai.005G056100, Gorai.005G059600, Gorai.005G068800, Gorai.005G069700, Gorai.005G077500, Gorai.005G078200, Gorai.005G078500, Gorai.005G084700, Gorai.005G086200, Gorai.005G088800, Gorai.005G091400, Gorai.005G099800, Gorai.005G107400, Gorai.005G109900, Gorai.005G111400, Gorai.005G111800, Gorai.005G112200, Gorai.005G117000, Gorai.005G117700, Gorai.005G119300,
Gorai.005G133500, Gorai.005G142200, Gorai.005G144500, Gorai.005G148100, Gorai.005G154000, Gorai.005G157400, Gorai.005G159200, Gorai.005G165900, Gorai.005G167000, Gorai.005G170600, Gorai.005G172100, Gorai.005G172200, Gorai.005G177000, Gorai.005G179400, Gorai.005G180000, Gorai.005G182900, Gorai.005G183000, Gorai.005G190500, Gorai.005G191800, Gorai.005G192900, Gorai.005G194700, Gorai.005G195100, Gorai.005G200300, Gorai.005G206000, Gorai.005G206100,
Gorai.005G211500, Gorai.005G211900, Gorai.005G215500, Gorai.005G215600, Gorai.005G215700, Gorai.005G215800, Gorai.005G223700, Gorai.005G225600, Gorai.005G228900, Gorai.005G231000, Gorai.005G234200, Gorai.005G236700, Gorai.005G259500, Gorai.005G260400, Gorai.005G267700, Gorai.005G267800, Gorai.006G006200, Gorai.006G006600, Gorai.006G008100, Gorai.006G009700, Gorai.006G017400, Gorai.006G017600, Gorai.006G029000, Gorai.006G036800, Gorai.006G038500,
Gorai.006G040200, Gorai.006G042800, Gorai.006G043000, Gorai.006G048100, Gorai.006G057400, Gorai.006G057600, Gorai.006G062200, Gorai.006G065100, Gorai.006G065400, Gorai.006G071200, Gorai.006G072000, Gorai.006G072300, Gorai.006G072800, Gorai.006G075600, Gorai.006G079300, Gorai.006G080700, Gorai.006G082600, Gorai.006G088000, Gorai.006G088800, Gorai.006G092600, Gorai.006G098200, Gorai.006G101600, Gorai.006G101700, Gorai.006G108600, Gorai.006G111000,
Gorai.006G116600, Gorai.006G122500, Gorai.006G122600, Gorai.006G134500, Gorai.006G142100, Gorai.006G145900, Gorai.006G147900, Gorai.006G149900, Gorai.006G156200, Gorai.006G158800, Gorai.006G167700, Gorai.006G168600, Gorai.006G168900, Gorai.006G171100, Gorai.006G172100, Gorai.006G172900, Gorai.006G179300, Gorai.006G181900, Gorai.006G183100, Gorai.006G184000, Gorai.006G189100, Gorai.006G191000, Gorai.006G191700, Gorai.006G203300, Gorai.006G212400,
Gorai.006G215300, Gorai.006G216500, Gorai.006G216700, Gorai.006G222800, Gorai.006G224900, Gorai.006G228100, Gorai.006G237200, Gorai.006G239000, Gorai.006G239600, Gorai.006G243700, Gorai.006G250100, Gorai.006G250800, Gorai.006G254700, Gorai.006G261600, Gorai.006G263100, Gorai.006G269400, Gorai.007G000300, Gorai.007G002700, Gorai.007G002900, Gorai.007G006000, Gorai.007G008100, Gorai.007G008900, Gorai.007G010200, Gorai.007G012300, Gorai.007G014400,
Gorai.007G014900, Gorai.007G015200, Gorai.007G015900, Gorai.007G019800, Gorai.007G022700, Gorai.007G024600, Gorai.007G025000, Gorai.007G029000, Gorai.007G032700, Gorai.007G035800, Gorai.007G036700, Gorai.007G039400, Gorai.007G043700, Gorai.007G056900, Gorai.007G062100, Gorai.007G062600, Gorai.007G069500, Gorai.007G069800, Gorai.007G074200, Gorai.007G077000, Gorai.007G079800, Gorai.007G082800, Gorai.007G087600, Gorai.007G089000, Gorai.007G091800,
Gorai.007G092400, Gorai.007G093900, Gorai.007G095600, Gorai.007G096400, Gorai.007G098600, Gorai.007G101600, Gorai.007G102700, Gorai.007G102800, Gorai.007G109800, Gorai.007G124800, Gorai.007G137500, Gorai.007G137700, Gorai.007G146000, Gorai.007G147100, Gorai.007G149100, Gorai.007G152200, Gorai.007G153100, Gorai.007G153200, Gorai.007G161000, Gorai.007G165600, Gorai.007G169500, Gorai.007G170900, Gorai.007G171700, Gorai.007G173300, Gorai.007G177200,
Gorai.007G178900, Gorai.007G181900, Gorai.007G182200, Gorai.007G186200, Gorai.007G187800, Gorai.007G198000, Gorai.007G198400, Gorai.007G202900, Gorai.007G214800, Gorai.007G220700, Gorai.007G222700, Gorai.007G228600, Gorai.007G229000, Gorai.007G232600, Gorai.007G241900, Gorai.007G244700, Gorai.007G245100, Gorai.007G246700, Gorai.007G251900, Gorai.007G254000, Gorai.007G257500, Gorai.007G258600, Gorai.007G276300, Gorai.007G286200, Gorai.007G288800,
Gorai.007G296000, Gorai.007G299800, Gorai.007G303200, Gorai.007G303900, Gorai.007G305400, Gorai.007G310100, Gorai.007G314200, Gorai.007G322800, Gorai.007G342800, Gorai.007G351400, Gorai.007G351900, Gorai.007G356300, Gorai.007G359300, Gorai.007G364100, Gorai.007G364300, Gorai.007G369800, Gorai.007G370500, Gorai.007G371500, Gorai.007G372100, Gorai.008G000400, Gorai.008G001000, Gorai.008G005400, Gorai.008G008800, Gorai.008G013000, Gorai.008G015600,
Gorai.008G018500, Gorai.008G019200, Gorai.008G021400, Gorai.008G024800, Gorai.008G028900, Gorai.008G032900, Gorai.008G043000, Gorai.008G048000, Gorai.008G048800, Gorai.008G050200, Gorai.008G056000, Gorai.008G060500, Gorai.008G064100, Gorai.008G065400, Gorai.008G070900, Gorai.008G076100, Gorai.008G078000, Gorai.008G087100, Gorai.008G087300, Gorai.008G090900, Gorai.008G092000, Gorai.008G092300, Gorai.008G099400, Gorai.008G101400, Gorai.008G101500,
Gorai.008G101700, Gorai.008G102300, Gorai.008G103500, Gorai.008G106000, Gorai.008G107300, Gorai.008G109400, Gorai.008G111600, Gorai.008G111700, Gorai.008G112700, Gorai.008G113600, Gorai.008G123800, Gorai.008G129800, Gorai.008G136500, Gorai.008G139100, Gorai.008G142200, Gorai.008G147800, Gorai.008G152300, Gorai.008G152500, Gorai.008G156900, Gorai.008G157700, Gorai.008G158300, Gorai.008G160000, Gorai.008G160500, Gorai.008G161200, Gorai.008G165800,
Gorai.008G171200, Gorai.008G176200, Gorai.008G177500, Gorai.008G185500, Gorai.008G191600, Gorai.008G198200, Gorai.008G201300, Gorai.008G204000, Gorai.008G210100, Gorai.008G210300, Gorai.008G211800, Gorai.008G215300, Gorai.008G224700, Gorai.008G224800, Gorai.008G226400, Gorai.008G237100, Gorai.008G237200, Gorai.008G242000, Gorai.008G248100, Gorai.008G249400, Gorai.008G251000, Gorai.008G256300, Gorai.008G257300, Gorai.008G259500, Gorai.008G260200,
Gorai.008G262700, Gorai.008G269400, Gorai.008G269900, Gorai.008G271000, Gorai.008G273700, Gorai.008G274800, Gorai.008G281700, Gorai.008G284900, Gorai.008G286400, Gorai.008G293600, Gorai.008G298700, Gorai.009G002900, Gorai.009G009200, Gorai.009G010000, Gorai.009G017200, Gorai.009G019900, Gorai.009G022300, Gorai.009G023200, Gorai.009G024600, Gorai.009G024700, Gorai.009G026100, Gorai.009G032300, Gorai.009G032400, Gorai.009G034900, Gorai.009G037000,
Gorai.009G037100, Gorai.009G042700, Gorai.009G042800, Gorai.009G046100, Gorai.009G047700, Gorai.009G047800, Gorai.009G049100, Gorai.009G051400, Gorai.009G053700, Gorai.009G054200, Gorai.009G055000, Gorai.009G056700, Gorai.009G058800, Gorai.009G062300, Gorai.009G064500, Gorai.009G066300, Gorai.009G068100, Gorai.009G069500, Gorai.009G069800, Gorai.009G069900, Gorai.009G070300, Gorai.009G072900, Gorai.009G076700, Gorai.009G080000, Gorai.009G081900,
Gorai.009G082300, Gorai.009G088500, Gorai.009G088800, Gorai.009G089600, Gorai.009G092100, Gorai.009G094800, Gorai.009G100200, Gorai.009G100400, Gorai.009G101400, Gorai.009G103400, Gorai.009G107800, Gorai.009G121000, Gorai.009G121500, Gorai.009G123100, Gorai.009G126700, Gorai.009G127600, Gorai.009G129300, Gorai.009G129600, Gorai.009G138800, Gorai.009G143800, Gorai.009G156500, Gorai.009G157600, Gorai.009G159900, Gorai.009G168800, Gorai.009G174500,
Gorai.009G179800, Gorai.009G181000, Gorai.009G181100, Gorai.009G183400, Gorai.009G183500, Gorai.009G183700, Gorai.009G186900, Gorai.009G188700, Gorai.009G188800, Gorai.009G196400, Gorai.009G199200, Gorai.009G199500, Gorai.009G204700, Gorai.009G207900, Gorai.009G213200, Gorai.009G218400, Gorai.009G219300, Gorai.009G219600, Gorai.009G220200, Gorai.009G222500, Gorai.009G222600, Gorai.009G224000, Gorai.009G224100, Gorai.009G231600, Gorai.009G231700,
Gorai.009G234900, Gorai.009G235500, Gorai.009G239500, Gorai.009G240000, Gorai.009G243900, Gorai.009G245100, Gorai.009G245200, Gorai.009G251200, Gorai.009G258000, Gorai.009G258100, Gorai.009G263600, Gorai.009G268600, Gorai.009G270700, Gorai.009G270800, Gorai.009G273200, Gorai.009G274400, Gorai.009G292900, Gorai.009G293300, Gorai.009G303300, Gorai.009G304600, Gorai.009G307600, Gorai.009G319000, Gorai.009G319900, Gorai.009G324300, Gorai.009G336600,
Gorai.009G338900, Gorai.009G340700, Gorai.009G349500, Gorai.009G350600, Gorai.009G359100, Gorai.009G359700, Gorai.009G360000, Gorai.009G372700, Gorai.009G384500, Gorai.009G387000, Gorai.009G387400, Gorai.009G392100, Gorai.009G392700, Gorai.009G401500, Gorai.009G403900, Gorai.009G405300, Gorai.009G405400, Gorai.009G408200, Gorai.009G410600, Gorai.009G411400, Gorai.009G417500, Gorai.009G419400, Gorai.009G420300, Gorai.009G420500, Gorai.009G432300,
Gorai.009G435700, Gorai.009G440400, Gorai.009G454500, Gorai.010G010800, Gorai.010G012000, Gorai.010G024100, Gorai.010G025700, Gorai.010G039500, Gorai.010G040000, Gorai.010G048200, Gorai.010G048400, Gorai.010G048700, Gorai.010G050300, Gorai.010G051500, Gorai.010G051900, Gorai.010G058500, Gorai.010G062400, Gorai.010G063200, Gorai.010G064100, Gorai.010G066100, Gorai.010G070900, Gorai.010G075600, Gorai.010G077100, Gorai.010G083500, Gorai.010G085800,
Gorai.010G086600, Gorai.010G089500, Gorai.010G090300, Gorai.010G091300, Gorai.010G099700, Gorai.010G103200, Gorai.010G103700, Gorai.010G105600, Gorai.010G112200, Gorai.010G122600, Gorai.010G123000, Gorai.010G125800, Gorai.010G127000, Gorai.010G128500, Gorai.010G151100, Gorai.010G155900, Gorai.010G157500, Gorai.010G168900, Gorai.010G170800, Gorai.010G179500, Gorai.010G183300, Gorai.010G188400, Gorai.010G196300, Gorai.010G196500, Gorai.010G197800,
Gorai.010G198100, Gorai.010G201100, Gorai.010G201900, Gorai.010G202100, Gorai.010G219800, Gorai.010G224900, Gorai.010G237800, Gorai.010G245800, Gorai.010G249200, Gorai.010G250700, Gorai.010G256500, Gorai.011G002000, Gorai.011G005200, Gorai.011G008700, Gorai.011G014400, Gorai.011G015700, Gorai.011G022500, Gorai.011G026400, Gorai.011G037000, Gorai.011G041100, Gorai.011G041400, Gorai.011G042100, Gorai.011G043000, Gorai.011G057600, Gorai.011G065300,
Gorai.011G079200, Gorai.011G081700, Gorai.011G083900, Gorai.011G088600, Gorai.011G096600, Gorai.011G097600, Gorai.011G106600, Gorai.011G109400, Gorai.011G111900, Gorai.011G112200, Gorai.011G113300, Gorai.011G122500, Gorai.011G128100, Gorai.011G141700, Gorai.011G160300, Gorai.011G161400, Gorai.011G161700, Gorai.011G162300, Gorai.011G166500, Gorai.011G172100, Gorai.011G181300, Gorai.011G183400, Gorai.011G183800, Gorai.011G184300, Gorai.011G190700,
Gorai.011G201000, Gorai.011G204700, Gorai.011G213500, Gorai.011G222700, Gorai.011G240000, Gorai.011G242500, Gorai.011G245300, Gorai.011G254200, Gorai.011G258700, Gorai.011G259500, Gorai.011G277300, Gorai.011G280700, Gorai.011G282100, Gorai.011G282200, Gorai.011G287600, Gorai.011G287800, Gorai.011G288400, Gorai.011G289800, Gorai.011G295700, Gorai.012G004400, Gorai.012G005500, Gorai.012G012600, Gorai.012G017800, Gorai.012G018600, Gorai.012G028900,
Gorai.012G033700, Gorai.012G036000, Gorai.012G038800, Gorai.012G046800, Gorai.012G057200, Gorai.012G059200, Gorai.012G059700, Gorai.012G061100, Gorai.012G063800, Gorai.012G066100, Gorai.012G073100, Gorai.012G077900, Gorai.012G078400, Gorai.012G083300, Gorai.012G083500, Gorai.012G091500, Gorai.012G093100, Gorai.012G105100, Gorai.012G106600, Gorai.012G117900, Gorai.012G118700, Gorai.012G123200, Gorai.012G123500, Gorai.012G124500, Gorai.012G124700,
Gorai.012G126700, Gorai.012G137900, Gorai.012G143800, Gorai.012G160500, Gorai.012G161800, Gorai.012G165300, Gorai.012G166800, Gorai.012G173000, Gorai.012G176900, Gorai.012G184200, Gorai.012G186600, Gorai.013G000800, Gorai.013G007900, Gorai.013G010500, Gorai.013G010600, Gorai.013G018000, Gorai.013G027100, Gorai.013G030700, Gorai.013G037300, Gorai.013G040500, Gorai.013G042300, Gorai.013G042800, Gorai.013G046900, Gorai.013G050700, Gorai.013G055600,
Gorai.013G071400, Gorai.013G074400, Gorai.013G075600, Gorai.013G079500, Gorai.013G083700, Gorai.013G092000, Gorai.013G092300, Gorai.013G104900, Gorai.013G107700, Gorai.013G114400, Gorai.013G116800, Gorai.013G119100, Gorai.013G119400, Gorai.013G123500, Gorai.013G132200, Gorai.013G132300, Gorai.013G137500, Gorai.013G137600, Gorai.013G140800, Gorai.013G146900, Gorai.013G155600, Gorai.013G161800, Gorai.013G162700, Gorai.013G164700, Gorai.013G166300,
Gorai.013G167100, Gorai.013G168900, Gorai.013G179800, Gorai.013G181600, Gorai.013G183400, Gorai.013G183900, Gorai.013G193800, Gorai.013G209700, Gorai.013G211800, Gorai.013G212200, Gorai.013G213000, Gorai.013G213600, Gorai.013G217200, Gorai.013G218100, Gorai.013G219000, Gorai.013G224100, Gorai.013G225200, Gorai.013G229000, Gorai.013G234200, Gorai.013G238100, Gorai.013G243700, Gorai.013G251300, Gorai.013G258000, Gorai.013G258300, Gorai.013G258600,
Gorai.013G261600, Gorai.013G264300, Gorai.013G265200, Gorai.013G269000, Gorai.013G270400, Gorai.N005100, Gorai.N013900, Gorai.N015700
